D-ribose degradation in Culicoidibacter larvae

Class: Carbohydrate metabolism. Proteins placed by automatic annotation (unreviewed entries).

Sub-pathway: D-ribose 5-phosphate from beta-D-ribopyranose
Step 2 of 2: ribokinase (EC 2.7.1.15). Genes: rbsK (FEZ08_02605, A0A5R8QFE8)
  D-ribose + ATP = D-ribose 5-phosphate + ADP + H(+) [RHEA:13697]
